# Carbon fixation pathways in prokaryotes - Pseudoalteromonas viridis
KEGG pathway pvb00720
Organism: Pseudoalteromonas viridis (Prokaryotes > Bacteria > other Gammaproteobacteria > Pseudoalteromonas)
Genes are placed on KEGG's reference pathway by orthology. The organism may not use every step.
Class: Metabolism > Energy metabolism

Carbon fixation is an important pathway for autotrophs living in various environments. Plants and cyanobacteria fix CO2 as organic compounds using solar energy mainly by the reductive pentose phosphate cycle (also called Calvin cycle, Calvin-Benson cycle, or Calvin-Benson-Bassham cycle). There are, at least, five additional carbon fixation pathways known to exist in autotrophic bacteria and archaea, which differ in reducing compounds, energy source, and oxygen sensitivity of enzymes. (i) The reductive citric acid cycle (Arnon-Buchanan cycle) is found in microaerophiles and anaerobes, such as green sulfur bacteria. In one complete turn of this cycle, four molecules of CO2 are fixed by the enzymes that are sensitive to oxygen, resulting in the production of one molecule of oxaloacetate, which is itself an intermediate of the cycle. (ii) The reductive acetyl-CoA pathway (Wood-Ljungdahl pathway) is found in strictly anaerobic bacteria and archaea (Proteobacteria, Planctomycetes, Spirochaetes, and Euryarchaeota), some of which are methane-forming. A bifunctional enzyme, carbon monoxide dehydrogenase/acetyl-CoA synthase, catalyzes the reactions from CO2 to CO and from CO2 to a methyl group, and then to generate acetyl-CoA. (iii) The 3-hydroxypropionate bicycle is found in some green non-sulphur bacteria of the family Chloroflexaceae. In one complete turn of this bicycle, three molecules of bicarbonate are converted into one molecule of pyruvate. In addition, this bicycle provides the secondary benefit of useful intermediates for biosynthesis: acetyl-CoA, glyoxylate, and succinyl-CoA. (iv) The hydroxypropionate-hydroxybutyrate cycle is found in aerobic Crenarchaeota, Acidianus, Metallosphaera, and Sulfolobales. Some of the intermediates and the carboxylation reactions are the same as in the 3-hydroxypropionate bicycle. One complete turn of this cycle generates two molecules of acetyl-CoA, one of which is reutilized in the the cycle and the other is removed for cell material biosynthesis. (v) The dicarboxylate-hydroxybutyrate cycle was named after its intermediates: succinate (a kind of dicarboxylate) and hydroxybutyrate. This cycle has been found only in Ignicoccus hospitals, a strictly anaerobic hyperthermophilic archaea. Recent genome study suggests that this cycle may exist in Desulfurococcales (to which Ignicoccus belongs) and Thermoproteales (a taxon close to the origin of archaea). The first half of the cycle, from acetyl-CoA to succinate-CoA, corresponds to the reductive citric acid cycle and the latter half of the cycle, from succinate-CoA to two molecules of acetyl-CoA, corresponds to the hydroxypropionate-hydroxybutyrate cycle.

## Phosphate acetyltransferase-acetate kinase pathway, acetyl-CoA => acetate (module M00579, complete in this genome)
1) Acetyl-CoA <=> Acetyl phosphate. Acetyl-CoA + Orthophosphate <=> CoA + Acetyl phosphate (R00230, EC 2.3.1.8). Catalysed by phosphate acetyltransferase: pta (J5X90_16370).
2) Acetyl phosphate <=> Acetate. ATP + Acetate <=> ADP + Acetyl phosphate (R00315, EC 2.7.2.1). Catalysed by acetate kinase: J5X90_16365.

## Reductive citrate cycle (Arnon-Buchanan cycle) (module M00173, partly present)
1) Acetyl-CoA => Pyruvate. Reaction R01196 or R10866. No gene is listed for this step.
2) Pyruvate => Phosphoenolpyruvate. ATP + Pyruvate + H2O <=> AMP + Phosphoenolpyruvate + Orthophosphate (R00199, EC 2.7.9.2). Catalysed by pyruvate, water dikinase: J5X90_05260, ppsA (J5X90_19720).
3) Phosphoenolpyruvate => Oxaloacetate. Orthophosphate + Oxaloacetate <=> H2O + Phosphoenolpyruvate + CO2 (R00345, EC 4.1.1.31). Catalysed by phosphoenolpyruvate carboxylase: ppc (J5X90_20505).
4) Oxaloacetate => (S)-Malate. (S)-Malate + NAD+ <=> Oxaloacetate + NADH + H+ (R00342, EC 1.1.1.37). Catalysed by malate dehydrogenase: mdh (J5X90_09245).
5) (S)-Malate <=> Fumarate. (S)-Malate <=> Fumarate + H2O (R01082, EC 4.2.1.2). Catalysed by fumarate hydratase, class I: J5X90_16750; fumarate hydratase, class II: J5X90_05720.
6) Fumarate <=> Succinate. Quinone + Succinate <=> Hydroquinone + Fumarate (R02164, EC 1.3.5.1). Catalysed by succinate dehydrogenase flavoprotein subunit: sdhA (J5X90_16055); succinate dehydrogenase iron-sulfur subunit: J5X90_16050; succinate dehydrogenase cytochrome b subunit: sdhC (J5X90_16065); succinate dehydrogenase membrane anchor subunit: sdhD (J5X90_16060).
7) Succinate => Succinyl-CoA. ATP + Succinate + CoA <=> ADP + Orthophosphate + Succinyl-CoA (R00405, EC 6.2.1.5). Catalysed by succinyl-CoA synthetase alpha subunit: sucD (J5X90_16030); succinyl-CoA synthetase beta subunit: sucC (J5X90_16035).
8) Succinyl-CoA => 2-Oxoglutarate. Reaction R01197. No gene is listed for this step.
9) 2-Oxoglutarate => Isocitrate. Isocitrate + NADP+ <=> 2-Oxoglutarate + CO2 + NADPH + H+ (R00267, EC 1.1.1.42). Catalysed by isocitrate dehydrogenase: J5X90_13635.
10) Isocitrate => cis-Aconitate. Isocitrate <=> cis-Aconitate + H2O (R01900, EC 4.2.1.3). Catalysed by aconitate hydratase 2 / 2-methylisocitrate dehydratase: acnB (J5X90_06230), J5X90_15600.
11) cis-Aconitate => Citrate. Citrate <=> cis-Aconitate + H2O (R01325, EC 4.2.1.3). Catalysed by aconitate hydratase 2 / 2-methylisocitrate dehydratase: acnB, J5X90_15600.
12) Citrate => (3S)-Citryl-CoA. Reaction R01322. No gene is listed for this step.
13) (3S)-Citryl-CoA => Oxaloacetate + Acetyl-CoA. Reaction R00354. No gene is listed for this step.

## Further reactions
  Acetyl-CoA => Malonyl-CoA. ATP + Acetyl-CoA + HCO3- <=> ADP + Orthophosphate + Malonyl-CoA (R00742, EC 6.4.1.2). Catalysed by acetyl-CoA carboxylase, biotin carboxylase subunit: accC (J5X90_03845); acetyl-CoA carboxylase carboxyl transferase subunit alpha: accA (J5X90_12100); acetyl-CoA carboxylase carboxyl transferase subunit beta: J5X90_00200; acetyl-CoA carboxylase biotin carboxyl carrier protein: J5X90_03840.
  Acetoacetyl-CoA => Acetyl-CoA. 2 Acetyl-CoA <=> CoA + Acetoacetyl-CoA (R00238, EC 2.3.1.9). Catalysed by acetyl-CoA C-acetyltransferase: J5X90_16165.
  10-Formyltetrahydrofolate => 5,10-Methenyltetrahydrofolate. 5,10-Methenyltetrahydrofolate + H2O <=> 10-Formyltetrahydrofolate + H+ (R01655, EC 3.5.4.9). Catalysed by methylenetetrahydrofolate dehydrogenase (NADP+) / methenyltetrahydrofolate cyclohydrolase: folD (J5X90_10120).
  5,10-Methenyltetrahydrofolate => 5,10-Methylenetetrahydrofolate. 5,10-Methylenetetrahydrofolate + NADP+ <=> 5,10-Methenyltetrahydrofolate + NADPH (R01220, EC 1.5.1.5). Catalysed by methylenetetrahydrofolate dehydrogenase (NADP+) / methenyltetrahydrofolate cyclohydrolase: folD.
  Acetate => Acetyl-CoA. ATP + Acetate + CoA <=> AMP + Diphosphate + Acetyl-CoA (R00235, EC 6.2.1.1). Catalysed by acetyl-CoA synthetase: acs (J5X90_08625).

## Modules complete in this genome
  Phosphate acetyltransferase-acetate kinase pathway, acetyl-CoA => acetate (M00579)
